# Sulfur relay system - Geobacillus thermoleovorans KCTC 3570
KEGG pathway gtk04122
Organism: Geobacillus thermoleovorans KCTC 3570 (Prokaryotes > Bacteria > Bacilli > Geobacillus)
The steps and any description are KEGG's general ones. This genome's genes are matched to them by orthology.
Class: Genetic Information Processing > Folding, sorting and degradation

## Interactions and regulation (reference wiring, genes placed by orthology)
- GT3570_09975 [iscS] group (GT3570_09975 [iscS], GT3570_12555 [iscS], GT3570_12745 [iscS], GT3570_13685 [iscS]) activates GT3570_07530 [TST].
- GT3570_09975 [iscS] group activates GT3570_03645 [tusA]/GT3570_09715 [tusA].
- GT3570_03770 [moaD] activates GT3570_03765 [MOCS2B].
- GT3570_09975 [iscS] group activates GT3570_13680 [thiI].
- GT3570_13680 [thiI] binds GT3570_03015 [thiF].
- GT3570_03005 [thiS] activates GT3570_03015 [thiF].

## Genes
- GT3570_09975: cysteine desulfurase DndA [K04487; EC 2.8.1.7]
- GT3570_12555: cysteine desulfurase NifS [K04487; EC 2.8.1.7]
- GT3570_12745: cysteine desulfurase [K04487; EC 2.8.1.7]
- GT3570_13685: cysteine desulfurase [K04487; EC 2.8.1.7]
- GT3570_07530: 3-mercaptopyruvate sulfurtransferase [K01011; EC 2.8.1.1, 2.8.1.2]
- GT3570_03645: hypothetical protein [K04085; EC 2.8.1.-]
- GT3570_09715: hypothetical protein [K04085; EC 2.8.1.-]
- GT3570_12550: tRNA(5-methylaminomethyl-2-thiouridylate)-methyltransferase [K00566; EC 2.8.1.13]
- GT3570_03765: molybdenum cofactor biosynthesis protein MoaE [K03635; EC 2.8.1.12]
- GT3570_03740: cyclic pyranopterin phosphate synthase MoaA [K03639; EC 4.1.99.22]
- GT3570_03770: molybdopterin synthase sulfur carrier subunit [K03636]
- GT3570_01290: cyclic pyranopterin monophosphate synthase accessory protein [K03637; EC 4.6.1.17]
- GT3570_13530: molybdenum cofactor biosynthesis protein B [K03638; EC 2.7.7.75]
- GT3570_13680: thiamine biosynthesis protein ThiI [K03151; EC 2.8.1.4]
- GT3570_03005: thiamine biosynthesis protein ThiS [K03154]
- GT3570_03015: thiamine biosynthesis protein MoeB [K03148; EC 2.7.7.73]
